Lysine degradation - Amycolatopsis mediterranei S699
KEGG pathway amm00310
Organism: Amycolatopsis mediterranei S699 (Prokaryotes > Bacteria > Actinomycetota > Amycolatopsis)
Derived from the reference map by orthology, which does not show that the pathway is active here.
Class: Metabolism > Amino acid metabolism

[Lysine degradation, bacteria, L-lysine => glutarate => succinate/acetyl-CoA (module M00957, complete in this genome)]
Step 1: L-Lysine => 5-Aminopentanamide. L-Lysine + Oxygen <=> 5-Aminopentanamide + CO2 + H2O (R00449, EC 1.13.12.2). Catalysed by lysine 2-monooxygenase: AMES_6839.
Step 2: 5-Aminopentanamide => 5-Aminopentanoate. 5-Aminopentanamide + H2O <=> 5-Aminopentanoate + Ammonia (R02273, EC 3.5.1.30). Catalysed by 5-aminopentanamidase: AMES_6838.
Step 3: 5-Aminopentanoate <=> 5-Oxopentanoate. 5-Aminopentanoate + 2-Oxoglutarate <=> 5-Oxopentanoate + L-Glutamate (R02274, EC 2.6.1.48). Catalysed by 4-aminobutyrate aminotransferase / (S)-3-amino-2-methylpropionate transaminase / 5-aminovalerate transaminase: gabT (AMES_1189).
Step 4: 5-Oxopentanoate <=> Glutarate. 5-Oxopentanoate + NAD+ + H2O <=> Glutarate + NADH + H+ (R02401, EC 1.2.1.20). Catalysed by succinate-semialdehyde dehydrogenase / glutarate-semialdehyde dehydrogenase: gabD (AMES_5834), gabD (AMES_4062), gabD (AMES_3795), gabD (AMES_7759), gabD (AMES_2448).
Step 5: Glutarate + 2-Oxoglutarate => (S)-2-Hydroxyglutarate + Succinate. Reaction R12216. No gene is listed for this step.
Step 6: (S)-2-Hydroxyglutarate => 2-Oxoglutarate. (S)-2-Hydroxyglutarate + Quinone <=> 2-Oxoglutarate + Hydroquinone (R12217, EC 1.1.5.13). Catalysed by (S)-2-hydroxyglutarate dehydrogenase: AMES_0190.
Step 7: From the product of step 4: Glutarate => Glutaryl-CoA. Glutarate + Succinyl-CoA <=> Glutaryl-CoA + Succinate (R13035, EC 2.8.3.-). Catalysed by glutaryl-CoA transferase: AMES_7164.
Step 8: Glutaryl-CoA => Crotonoyl-CoA. Glutaryl-CoA + Electron-transferring flavoprotein <=> Crotonoyl-CoA + Reduced electron-transferring flavoprotein + CO2 (R02488, EC 1.3.8.6). Catalysed by glutaryl-CoA dehydrogenase: gcdH (AMES_6279), gcdH (AMES_6375), gcdH (AMES_2241).
Step 9: Crotonoyl-CoA => (S)-3-Hydroxybutanoyl-CoA. (S)-3-Hydroxybutanoyl-CoA <=> Crotonoyl-CoA + H2O (R03026, EC 4.2.1.17). Catalysed by enoyl-CoA hydratase: paaG (AMES_0540), paaG (AMES_1603); 3-hydroxyacyl-CoA dehydrogenase / enoyl-CoA hydratase / 3-hydroxybutyryl-CoA epimerase: fadB (AMES_7775).
Step 10: (S)-3-Hydroxybutanoyl-CoA <=> Acetoacetyl-CoA. (S)-3-Hydroxybutanoyl-CoA + NAD+ <=> Acetoacetyl-CoA + NADH + H+ (R01975, EC 1.1.1.35). Catalysed by 3-hydroxyacyl-CoA dehydrogenase / enoyl-CoA hydratase / 3-hydroxybutyryl-CoA epimerase: fadB.
Step 11: Acetoacetyl-CoA => Acetyl-CoA. 2 Acetyl-CoA <=> CoA + Acetoacetyl-CoA (R00238, EC 2.3.1.16, 2.3.1.9). Catalysed by acetyl-CoA C-acetyltransferase: atoB (AMES_3791), atoB (AMES_9097), atoB (AMES_7986), atoB (AMES_6848), atoB (AMES_7776), atoB (AMES_3343), atoB (AMES_1568), atoB (AMES_2522), atoB (AMES_2527).

[Further reactions]
- L-Lysine <=> D-Lysine (R00460, EC 5.1.1.10). Catalysed by amino-acid racemase: AMES_7591.
- Enzyme N6-(dihydrolipoyl)lysine => Enzyme N6-(lipoyl)lysine. Enzyme N6-(dihydrolipoyl)lysine + NAD+ <=> Enzyme N6-(lipoyl)lysine + NADH + H+ (R07618, EC 1.8.1.4). Catalysed by dihydrolipoyl dehydrogenase: pdhD (AMES_2149), pdhD (AMES_6826).
- L-Lysine <=> (3S)-3,6-Diaminohexanoate (R00461, EC 5.4.3.2). Catalysed by lysine 2,3-aminomutase: kamA (AMES_4676).
- 4-Trimethylammoniobutanal => 4-Trimethylammoniobutanoate. 4-Trimethylammoniobutanal + NAD+ + H2O <=> 4-Trimethylammoniobutanoate + NADH + H+ (R03283, EC 1.2.1.3). Catalysed by aldehyde dehydrogenase (NAD+): AMES_0878, AMES_3788, AMES_7025, AMES_7101, AMES_1392.

[Modules complete in this genome]
- Lysine degradation, bacteria, L-lysine => glutarate => succinate/acetyl-CoA (M00957)
